One subsystem of EMBL GEMs Bradyrhizobium icense LMTR 13, a genome-scale metabolic model of Bradyrhizobium icense LMTR 13: 3 reactions and 6 genes.
The model file names no subsystems; reactions are grouped by the subsystem or pathway that their identifiers have in BiGG, VMH, KEGG or MetaCyc, so a group may be only a fragment of its pathway.

reaction | equation | compartment | EC | gene rule | PMID
Acyl-CoA dehydrogenase (butanoyl-CoA) | Crotonoyl-CoA + H+ + NADH => Butanoyl-CoA + NAD+ | cytosol | 1.3.99.2 | WP_065728472.1 or WP_065729862.1 | -
Acyl-CoA dehydrogenase (hexanoyl-CoA) | H+ + Trans-Hex-2-enoyl-CoA + NADH => Hexanoyl-CoA (n-C6:0CoA) + NAD+ | cytosol | 1.3.1.44 | WP_065728472.1 or WP_065729862.1 or WP_065731230.1 | -
Fatty acid  CoA ligase  tetradecanoate | ATP + CoA + Tetradecanoate (n-C14:0) => AMP + Diphosphate + Tetradecanoyl-CoA (n-C14:0CoA) | cytosol | - | WP_065726286.1 or WP_065727458.1 or WP_065731780.1 | -

Subsystem: Fatty Acid Degradation